vitamin E biosynthesis (tocotrienols)

Organism: Rosa multiflora
Source: RmultifloraCyc enzyme list, placed on PMN pathways by enzyme name (computationally predicted pathway/genome database)

Steps:
1. geranylgeranyl diphosphate + homogentisate + H+ => diphosphate + 2-methyl-6-geranylgeranyl-1,4-benzoquinol + CO2 (EC 2.5.1.116; RXN-14929)
   no enzyme is linked to this step in the database
2. 2-methyl-6-geranylgeranyl-1,4-benzoquinol => δ-tocotrienol (EC 5.5.1.24; RXN-14921)
   enzyme: delta-tocotrienol cyclase, encoded by RMU_SC0020534.1_G000002, RMU_SC0020534.1_G000005
3. S-adenosyl-L-methionine + δ-tocotrienol => S-adenosyl-L-homocysteine + β-tocotrienol + H+ (EC 2.1.1.95; RXN-14919)
   enzyme: delta-tocotrienol methyltransferase, encoded by RMU_SC0002532.1_G000012
4. S-adenosyl-L-methionine + 2-methyl-6-geranylgeranyl-1,4-benzoquinol => S-adenosyl-L-homocysteine + 2,3-dimethyl-6-geranylgeranyl-1,4-benzoquinol + H+ (EC 2.1.1.295; RXN-14917)
   enzyme: 2-methyl-6-geranylgeranyl-1,4-benzoquinol methyltransferase, encoded by RMU_SC0016023.1_G000001, RMU_SC0005640.1_G000008, RMU_SC0000697.1_G000014, RMU_SC0001018.1_G000001, RMU_SC0027068.1_G000001, RMU_CO8119594.1_G000001, RMU_SC0004459.1_G000002
   follows step 1
5. 2,3-dimethyl-6-geranylgeranyl-1,4-benzoquinol => γ-tocotrienol (EC 5.5.1.24; RXN-14922)
   enzyme: gamma-tocotrienol cyclase, encoded by RMU_SC0020534.1_G000002, RMU_SC0020534.1_G000005
6. S-adenosyl-L-methionine + γ-tocotrienol => S-adenosyl-L-homocysteine + α-tocotrienol + H+ (EC 2.1.1.95; RXN-14918)
   enzyme: gamma-tocotrienol methyltransferase, encoded by RMU_SC0002532.1_G000012

Genes (10): RMU_SC0020534.1_G000002, RMU_SC0020534.1_G000005, RMU_SC0002532.1_G000012, RMU_SC0016023.1_G000001, RMU_SC0005640.1_G000008, RMU_SC0000697.1_G000014, RMU_SC0001018.1_G000001, RMU_SC0027068.1_G000001, RMU_CO8119594.1_G000001, RMU_SC0004459.1_G000002

Identifier: PWY-7436
Synonyms: tocotrienol biosynthesis
Pathway class: Quinol and Quinone Biosynthesis; Vitamin Biosynthesis
Linked pathways: geranylgeranyl diphosphate -> geranylgeranyl diphosphate biosynthesis; homogentisate -> L-phenylalanine biosynthesis III (cytosolic, plants) -> 4-hydroxyphenylpyruvate biosynthesis
Evidence in the reference record: experimental
References: PMID 8827691, 23733887, 12897790, 8464850, 21223386, 22763462, 18810749, 17110122, 526275

Summary (from the reference record of this pathway):
The term vitamin E (tocochromenols) is a collective term for the eight forms of tocotrienols and tocopherols, each existing as α, β, γ, and δ species. Structurally tocotrienols and tocopherols differ only in the degree of unsaturation of their side-chain. The tocotrienol chain comprises three trans-double bonds, whereas the tocopherol chain is fully saturated. In addition, the α, β, γ, and δ species of both compound groups vary in the methylation pattern of the chromanol ring [PMID 12897790]. The tocotrienols are mostly found in monocots and a few dicots [PMID 17110122] whereas tocopherols are wider spread in the plant kingdom and dominate in the dicots [PMID 8827691]. Tocotrienols are known as potent antioxidant and because of that have been appreciated for their nutritive value in human food and animal fodder [PMID 8464850]. Moreover, health-promoting assets of tocotrienols such as anticancer properties [PMID 22095072] made this compound group commercially interesting as nutraceuticals. The biosynthetic pathway of tocotrienols (this pathway) only differs in one step from the biosynthesis of tocopherols (see vitamin E biosynthesis (tocopherols)). The first committed step of the pathway catalyzed by the homogentisate geranylgeranyl transferase (HGGT) is characterized by the high acceptance of geranylgeranyl diphosphate over the similar phytyl diphosphate which leads the way into tocopherol biosynthesis [PMID 12897790, 21223386]. All other enzymes after this step, i.e. tocopherol cyclases [PMID 18810749, 23733887] and tocopherol methyltransferases [PMID 22763462] can work with either one of the precursors and produce either tocotrienols, tocopherols or a mixture of both. This could also be demonstrated by introducing barley HGGT to species which do not produce tocotrienols, e.g. Arabidopsis, corn and tobacco. As a result of the transformation the transgenic plants produced predominantly tocotrienols and enhanced the overall production of vitamin E in those species [PMID 12897790, 21223386, 18810749, 526275].
